# RNA biosynthesis > RNA polymerase II-dependent transcription > transcription co-activation > TFIId complex > component TAF11

Organism: Davidia involucrata
Source: MapMan bin assignment (PLAZA 5.0)

Genes assigned to this bin (3):
- Dinv17497
- Dinv14196
- Dinv05280

Identifier: 15.3.4.2.7
Parent bin: RNA biosynthesis > RNA polymerase II-dependent transcription > transcription co-activation > TFIId complex
